A KEGG organism pathway
Organism: Rugositalea oryzae (Prokaryotes > Bacteria > Alphaproteobacteria > Rugositalea)
Projected from a reference pathway through KEGG orthologs, so not all of it need apply to this organism.

## Genes
- RHPLAN_29490: heat shock protein 90 [K04079]
- RHPLAN_00210: HspC2 heat shock protein [K13993]
- RHPLAN_12530: heat shock protein Hsp20 [K13993]
- RHPLAN_35230: heat shock protein Hsp20 [K13993]

Name of this pathway: Protein processing in endoplasmic reticulum - Rugositalea oryzae
KEGG pathway rhz04141
Class: Genetic Information Processing > Folding, sorting and degradation
